Organism: Secale cereale
Source: MapMan bin assignment (PLAZA 5.0)

Genes assigned to this bin (2):
- GWHGASIY040444
- GWHGASIY040445

MapMan bin: Secondary metabolism > phenolics > flavonoid biosynthesis > isoflavonoids > isoflavone synthase
Identifier: 9.2.2.9.1
Parent bin: Secondary metabolism > phenolics > flavonoid biosynthesis > isoflavonoids
